Organism: Haloarcula amylolytica JCM 13557. Proteins placed by automatic annotation (unreviewed entries).

Sub-pathway: L-lysine from L-alpha-aminoadipate (Thermus route)
Step 2 of 5: [amino-group carrier protein]-L-2-aminoadipate 6-kinase (EC 2.7.2.17); [amino-group carrier protein]-L-glutamate 6-kinase (EC 2.7.2.19). Genes: lysZ (C442_01322, M0KXF0)
  [amino-group carrier protein]-C-terminal-N-(1,4-dicarboxybutan-1-yl)-L-glutamine + ATP = [amino-group carrier protein]-C-terminal-N-(1-carboxy-5-phosphooxy-5-oxopentan-1-yl)-L-glutamine + ADP [RHEA:41944]
  [amino-group carrier protein]-C-terminal-gamma-(L-glutamyl)-L-glutamate + ATP = [amino-group carrier protein]-C-terminal-gamma-(5-phospho-L-glutamyl)-L-glutamate + ADP [RHEA:52632]
Step 3 of 5: [amino-group carrier protein]-6-phospho-L-2-aminoadipate reductase (EC 1.2.1.103); [amino-group carrier protein]-5-phospho-L-glutamate reductase (EC 1.2.1.106). Genes: argC (C442_01317, M0KXD9)
  [amino-group carrier protein]-C-terminal-N-(1-carboxy-5-oxopentan-1-yl)-L-glutamine + phosphate + NADP(+) = [amino-group carrier protein]-C-terminal-N-(1-carboxy-5-phosphooxy-5-oxopentan-1-yl)-L-glutamine + NADPH + H(+) [RHEA:41948]
  [amino-group carrier protein]-C-terminal-gamma-(L-glutamyl-5-semialdehyde)-L-glutamate + phosphate + NADP(+) = [amino-group carrier protein]-C-terminal-gamma-(5-phospho-L-glutamyl)-L-glutamate + NADPH + H(+) [RHEA:52668]
Step 4 of 5: [amino group carrier protein]-gamma-(L-lysyl)-L-glutamate aminotransferase (EC 2.6.1.118); [amino-group carrier protein]-gamma-(L-ornithyl)-L-glutamate aminotransferase (EC 2.6.1.124). Genes: lysJ (C442_01327, M0KYN5)
  [amino-group carrier protein]-C-terminal-gamma-(L-lysyl)-L-glutamate + 2-oxoglutarate = [amino-group carrier protein]-C-terminal-N-(1-carboxy-5-oxopentan-1-yl)-L-glutamine + L-glutamate [RHEA:41952]
  [amino-group carrier protein]-C-terminal-gamma-(L-ornithyl)-L-glutamate + 2-oxoglutarate = [amino-group carrier protein]-C-terminal-gamma-(L-glutamyl-5-semialdehyde)-L-glutamate + L-glutamate [RHEA:52672]
Step 5 of 5: [amino group carrier protein]-lysine hydrolase (EC 3.5.1.130); [amino group carrier protein]-ornithine hydrolase (EC 3.5.1.132). Genes: lysK (C442_01332, M0L0E0)
  [amino-group carrier protein]-C-terminal-gamma-(L-lysyl)-L-glutamate + H2O = [amino-group carrier protein]-C-terminal-L-glutamate + L-lysine [RHEA:48684]
  [amino-group carrier protein]-C-terminal-gamma-(L-ornithyl)-L-glutamate + H2O = [amino-group carrier protein]-C-terminal-L-glutamate + L-ornithine [RHEA:52676]

Pathway: L-lysine biosynthesis via AAA pathway (amino-acid biosynthesis) in Haloarcula amylolytica JCM 13557.
